Glycolate biosynthesis in Methyloversatilis universalis FAM5

Class: Organic acid metabolism. Proteins placed by automatic annotation (unreviewed entries).

Sub-pathway: glycolate from 2-phosphoglycolate
Step 1 of 1: phosphoglycolate phosphatase (EC 3.1.3.18). Genes: METUNv1_02587 (F5RE69)
  2-phosphoglycolate + H2O = glycolate + phosphate [RHEA:14369]
